One subsystem of EMBL GEMs Belliella pelovolcani DSM 46698, a genome-scale metabolic model of Belliella pelovolcani DSM 46698: 8 reactions and 9 genes.
The model file names no subsystems; reactions are grouped by the subsystem or pathway that their identifiers have in BiGG, VMH, KEGG or MetaCyc, so a group may be only a fragment of its pathway.

1. 2-dehydro-3-deoxy-phosphogluconate aldolase, EC 4.1.2.55
   2-Dehydro-3-deoxy-D-gluconate 6-phosphate => Glyceraldehyde 3-phosphate + Pyruvate  (cytosol)
   Genes: WP_076501029.1

2. Transaldolase, EC 2.2.1.2
   Glyceraldehyde 3-phosphate + Sedoheptulose 7-phosphate <=> D-Erythrose 4-phosphate + D-Fructose 6-phosphate  (cytosol)
   Genes: WP_076501979.1

3. Sedoheptulose 1,7-bisphosphate D-glyceraldehyde-3-phosphate-lyase, EC 4.1.2.13
   Sedoheptulose 1,7-bisphosphate <=> Dihydroxyacetone phosphate + D-Erythrose 4-phosphate  (cytosol)
   Genes: WP_076501564.1 or WP_076501929.1

4. Transketolase, EC 2.2.1.1
   D-Erythrose 4-phosphate + D-Xylulose 5-phosphate <=> D-Fructose 6-phosphate + Glyceraldehyde 3-phosphate  (cytosol)
   Genes: WP_076499491.1 and WP_076499493.1

5. Transketolase, EC 2.2.1.1
   Alpha-D-Ribose 5-phosphate + D-Xylulose 5-phosphate <=> Glyceraldehyde 3-phosphate + Sedoheptulose 7-phosphate  (cytosol)
   Genes: WP_076499491.1 and WP_076499493.1

6. Phosphofructokinase (s7p), EC 2.7.1.11
   ATP + Sedoheptulose 7-phosphate => ADP + H+ + Sedoheptulose 1,7-bisphosphate  (cytosol)
   Genes: WP_076501933.1

7. Ribose-5-phosphate isomerase, EC 5.3.1.6
   Alpha-D-Ribose 5-phosphate <=> D-Ribulose 5-phosphate  (cytosol)
   Genes: WP_076498556.1

8. Ribulose 5-phosphate 3-epimerase, EC 5.1.3.1
   D-Ribulose 5-phosphate <=> D-Xylulose 5-phosphate  (cytosol)
   Genes: WP_076502009.1

Genes: WP_076501029.1, WP_076501564.1, WP_076501929.1, WP_076501933.1, WP_076502009.1, WP_076498556.1, WP_076501979.1, WP_076499491.1, WP_076499493.1

Subsystem: Pentose phosphate pathway